Clade-specific metabolism > Brassicaceae > glucosinolate biosynthesis
Marchantia polymorpha, MapMan bin assignment (PLAZA 5.0)

Identifier: 30.1.1
Parent bin: Clade-specific metabolism > Brassicaceae
Child terms with annotated genes: Clade-specific metabolism > Brassicaceae > glucosinolate biosynthesis > methylthioalkylmalate isomerase heterodimer (2); Clade-specific metabolism > Brassicaceae > glucosinolate biosynthesis > methylthioalkylmalate dehydrogenase (IPMDH) (1); Clade-specific metabolism > Brassicaceae > glucosinolate biosynthesis > gamma-glutamyl peptidase (2)

Clade-specific metabolism > Brassicaceae > glucosinolate biosynthesis > methylthioalkylmalate isomerase heterodimer (2):
Mapoly0001s0104 Mapoly0081s0061

Clade-specific metabolism > Brassicaceae > glucosinolate biosynthesis > methylthioalkylmalate dehydrogenase (IPMDH) (1):
Mapoly0001s0386

Clade-specific metabolism > Brassicaceae > glucosinolate biosynthesis > gamma-glutamyl peptidase (2):
Mapoly0045s0032 Mapoly0071s0064
